# Arginine biosynthesis - Starkeya sp. ORNL1
KEGG pathway star00220
Organism: Starkeya sp. ORNL1 (Prokaryotes > Bacteria > Alphaproteobacteria > Starkeya)
The steps and any description are KEGG's general ones. This genome's genes are matched to them by orthology.
Class: Metabolism > Amino acid metabolism

[Ornithine biosynthesis, glutamate => ornithine (module M00028, complete in this genome)]
1. L-Glutamate => N-Acetyl-L-glutamate. Acetyl-CoA + L-Glutamate <=> CoA + N-Acetyl-L-glutamate (R00259, EC 2.3.1.1). Catalysed by glutamate N-acetyltransferase / amino-acid N-acetyltransferase: argJ (G3545_25365).
2. N-Acetyl-L-glutamate => N-Acetyl-L-glutamate 5-phosphate. ATP + N-Acetyl-L-glutamate <=> ADP + N-Acetyl-L-glutamate 5-phosphate (R02649, EC 2.7.2.8). Catalysed by acetylglutamate kinase: argB (G3545_17635).
3. N-Acetyl-L-glutamate 5-phosphate => N-Acetyl-L-glutamate 5-semialdehyde. N-Acetyl-L-glutamate 5-semialdehyde + Orthophosphate + NADP+ <=> N-Acetyl-L-glutamate 5-phosphate + NADPH + H+ (R03443, EC 1.2.1.38). Catalysed by N-acetyl-gamma-glutamyl-phosphate reductase: G3545_05580.
4. N-Acetyl-L-glutamate 5-semialdehyde => N-Acetylornithine. N-Acetylornithine + 2-Oxoglutarate <=> N-Acetyl-L-glutamate 5-semialdehyde + L-Glutamate (R02283, EC 2.6.1.11). Catalysed by acetylornithine/N-succinyldiaminopimelate aminotransferase: G3545_17580.
5. N-Acetylornithine => L-Ornithine. N-Acetylornithine + H2O <=> Acetate + L-Ornithine (R00669, EC 3.5.1.16). Catalysed by acetylornithine deacetylase: argE (G3545_17565), argE (G3545_06635). Alternatively: N-Acetylornithine + L-Glutamate <=> L-Ornithine + N-Acetyl-L-glutamate (R02282, EC 2.3.1.35). Catalysed by glutamate N-acetyltransferase / amino-acid N-acetyltransferase: argJ.

[Arginine biosynthesis, ornithine => arginine (module M00844, complete in this genome)]
1. Carbamoyl phosphate + L-Ornithine => L-Citrulline. Carbamoyl phosphate + L-Ornithine <=> Orthophosphate + L-Citrulline (R01398, EC 2.1.3.3). Catalysed by ornithine carbamoyltransferase: argF (G3545_17575), argF (G3545_11710).
2. L-Citrulline + L-Aspartate => N-(L-Arginino)succinate. ATP + L-Citrulline + L-Aspartate <=> AMP + Diphosphate + N-(L-Arginino)succinate (R01954, EC 6.3.4.5). Catalysed by argininosuccinate synthase: G3545_21090.
3. N-(L-Arginino)succinate => L-Arginine + Fumarate. N-(L-Arginino)succinate <=> Fumarate + L-Arginine (R01086, EC 4.3.2.1). Catalysed by argininosuccinate lyase: argH (G3545_21145).

[Ornithine-ammonia cycle (module M00978, partly present)]
1. Ammonia => L-Glutamine. ATP + L-Glutamate + Ammonia <=> ADP + Orthophosphate + L-Glutamine (R00253, EC 6.3.1.2). Catalysed by glutamine synthetase: G3545_17750, glnA (G3545_02185), G3545_07665, G3545_12025.
2. L-Glutamine => Carbamoyl phosphate. 2 ATP + L-Glutamine + HCO3- + H2O <=> 2 ADP + Orthophosphate + L-Glutamate + Carbamoyl phosphate (R00575, EC 6.3.5.5). Catalysed by carbamoyl-phosphate synthase large subunit: carB (G3545_29385); carbamoyl-phosphate synthase small subunit: carA (G3545_29405).
3. Carbamoyl phosphate => L-Citrulline. Reaction R01398 (argF), as in step 1 of module M00844.
4. L-Citrulline => N-(L-Arginino)succinate. Reaction R01954 (G3545_21090), as in step 2 of module M00844.
5. N-(L-Arginino)succinate => L-Arginine. Reaction R01086 (argH), as in step 3 of module M00844.
6. L-Arginine => CO2 + Ammonia. Reaction R13308. No gene is listed for this step.

[Further reactions]
N-Acetyl-L-citrulline => L-Citrulline. N-Acetyl-L-citrulline + H2O <=> Acetate + L-Citrulline (R09107, EC 3.5.1.16). Catalysed by acetylornithine deacetylase: argE.
L-Arginine => L-Ornithine + Urea. L-Arginine + H2O <=> L-Ornithine + Urea (R00551, EC 3.5.3.1). Catalysed by arginase: rocF (G3545_23115).
L-Glutamate <=> Ammonia. L-Glutamate + NAD+ + H2O <=> 2-Oxoglutarate + Ammonia + NADH + H+ (R00243, EC 1.4.1.2). Catalysed by glutamate dehydrogenase: G3545_25150.
Ammonia <=> Carbamoyl phosphate. ATP + Ammonia + HCO3- <=> ADP + Carbamoyl phosphate + H2O (R00150, EC 2.7.2.2). Catalysed by carbamate kinase: arcC (G3545_11715).
L-Arginine <=> L-Citrulline. L-Arginine + H2O <=> L-Citrulline + Ammonia (R00552, EC 3.5.3.6). Catalysed by arginine deiminase: G3545_10710, G3545_11705.
L-Glutamine => Ammonia. L-Glutamine + H2O <=> L-Glutamate + Ammonia (R00256, EC 3.5.1.2, 6.3.5.5). Catalysed by glutaminase: glsA (G3545_15700), G3545_17760; carbamoyl-phosphate synthase large subunit: carB; carbamoyl-phosphate synthase small subunit: carA; phosphoribosylformylglycinamidine synthase subunit PurQ / glutaminase: purQ (G3545_01135).
Urea <=> Urea-1-carboxylate. ATP + Urea + HCO3- <=> ADP + Orthophosphate + Urea-1-carboxylate (R00774, EC 6.3.4.6). Catalysed by urea/guanidine carboxylase: G3545_15585.
Urea-1-carboxylate => CO2. Urea-1-carboxylate + H2O <=> 2 CO2 + 2 Ammonia (R00005, EC 3.5.1.54). Catalysed by allophanate hydrolase: atzF (G3545_03695).
Urea => Ammonia + HCO3-. Urea + 2 H2O <=> HCO3- + 2 Ammonia (R13420, EC 3.5.1.5). Catalysed by urease subunit alpha: ureC (G3545_05390); urease subunit gamma/beta: G3545_05405.
2-Oxoglutarate => L-Glutamate. L-Aspartate + 2-Oxoglutarate <=> Oxaloacetate + L-Glutamate (R00355, EC 2.6.1.1). Catalysed by aspartate aminotransferase: G3545_24750, G3545_29305.

[Modules complete in this genome]
Ornithine biosynthesis, glutamate => ornithine (M00028)
Arginine biosynthesis, ornithine => arginine (M00844)
